Organism: Cucumis sativus
Source: MapMan bin assignment (MapMan store resource 536)

Genes assigned to this bin (2):
- csav3_2g016100
- csav3_7g000980

MapMan bin: Nutrient uptake > transition metal homeostasis > regulation > zinc cation sensor protein (bZIP19/bZIP23)
Identifier: 25.4.2.4
Parent bin: Nutrient uptake > transition metal homeostasis > regulation
